# Protein processing in endoplasmic reticulum - Ruminiclostridium papyrosolvens
KEGG pathway rpay04141
Organism: Ruminiclostridium papyrosolvens (Prokaryotes > Bacteria > Clostridia > Ruminiclostridium)
The steps and any description are KEGG's general ones. This genome's genes are matched to them by orthology.
Class: Genetic Information Processing > Folding, sorting and degradation

[Genes]
  htpG (P0092_07765): molecular chaperone HtpG [K04079]
  P0092_16430: Hsp20/alpha crystallin family protein [K13993]
  P0092_19910: Hsp20/alpha crystallin family protein [K13993]
